EMBL GEMs Anaerolinea thermophila UNI 1: Tyrosine metabolism
Organism: Anaerolinea thermophila UNI 1
3 reactions and 3 genes.
The model file names no subsystems; reactions are grouped by the subsystem or pathway that their identifiers have in BiGG, VMH, KEGG or MetaCyc, so a group may be only a fragment of its pathway.

reaction | equation | compartment | EC | gene rule | PMID
5 carboxymethyl 2 hydroxymuconate delta isomerase | 5-Carboxymethyl-2-hydroxymuconate -> 5-Carboxy-2-oxohept-3-enedioate | cytosol | 5.3.3.10 | - | -
2-hydroxyhepta-2,4-diene-1,7-dioate isomerase | 2-Hydroxyhepta-2-4-dienedioate <-> 2-Oxohept-3-ene-1,7-dioate | cytosol | - | WP_013558827.1 or WP_013559783.1 | -
2-oxo-hept-3-ene-1,7-dioate hydratase | H2O + 2-Oxohept-3-ene-1,7-dioate -> 2,4-Dihydroxyhept-2-enedioate | cytosol | 4.2.1.- | WP_041454413.1 | -

Genes: WP_013558827.1, WP_013559783.1, WP_041454413.1